Metabolic network rhea_CORGL of Corynebacterium glutamicum (strain ATCC 13032 / DSM 20300 / JCM 1318 / BCRC 11384 / CCUG 27702 / LMG 3730 / NBRC 12168 / NCIMB 10025 / NRRL B-2784 / 534): one group of reactions.

- pyridinium-3,5-bisthiocarboxylic acid mononucleotide nickel chelatase: Ni(II)-pyridinium-3,5-bisthiocarboxylate mononucleotide <=> pyridinium-3,5-bisthiocarboxylate mononucleotide + Ni(2+) [generic compartment 1]. Genes: larC
- coproporphyrin ferrochelatase: Fe-coproporphyrin III + 2 H(+) <=> Fe(2+) + coproporphyrin III [generic compartment 1]. Genes: CGL_RS07705

Group: Lyases: other lyases (EC 4.99)
